XMP biosynthesis via salvage pathway in Rhodovarius crocodyli

Class: Purine metabolism. Proteins placed by automatic annotation (unreviewed entries).

Sub-pathway: XMP from xanthine
Step 1 of 1: xanthine phosphoribosyltransferase (EC 2.4.2.22); hypoxanthine phosphoribosyltransferase (EC 2.4.2.8). Genes: gpt (EOD42_21645, A0A437M1W3)
  XMP + diphosphate = xanthine + 5-phospho-alpha-D-ribose 1-diphosphate [RHEA:10800]
  GMP + diphosphate = guanine + 5-phospho-alpha-D-ribose 1-diphosphate [RHEA:25424]
  IMP + diphosphate = hypoxanthine + 5-phospho-alpha-D-ribose 1-diphosphate [RHEA:17973]
